Pathway: Glycolysis / Gluconeogenesis - Syntrophobotulus glycolicus
KEGG pathway sgy00010
Organism: Syntrophobotulus glycolicus (Prokaryotes > Bacteria > Clostridia > Syntrophobotulus)
Derived from the reference map by orthology, which does not show that the pathway is active here.
Class: Metabolism > Carbohydrate metabolism

Glycolysis (Embden-Meyerhof pathway), glucose => pyruvate (module M00001, complete in this genome):
1. alpha-D-Glucose => alpha-D-Glucose 6-phosphate. ATP + alpha-D-Glucose <=> ADP + alpha-D-Glucose 6-phosphate (R01786, EC 2.7.1.2). Catalysed by glucokinase: Sgly_0721.
2. alpha-D-Glucose 6-phosphate <=> D-Fructose 6-phosphate (R13199, EC 5.3.1.9). Catalysed by glucose-6-phosphate isomerase: Sgly_2219.
3. D-Fructose 6-phosphate => D-Fructose 1,6-bisphosphate. ATP + D-Fructose 6-phosphate <=> ADP + D-Fructose 1,6-bisphosphate (R00756, EC 2.7.1.11). Catalysed by 6-phosphofructokinase 1: Sgly_2073; ATP-dependent phosphofructokinase / diphosphate-dependent phosphofructokinase: Sgly_0709.
4. D-Fructose 1,6-bisphosphate <=> Glycerone phosphate + D-Glyceraldehyde 3-phosphate (R01068, EC 4.1.2.13). Catalysed by fructose-bisphosphate aldolase, class II: Sgly_3294.
5. Glycerone phosphate <=> D-Glyceraldehyde 3-phosphate. D-Glyceraldehyde 3-phosphate <=> Glycerone phosphate (R01015, EC 5.3.1.1). Catalysed by triosephosphate isomerase (TIM): Sgly_3213.
6. D-Glyceraldehyde 3-phosphate <=> 3-Phospho-D-glyceroyl phosphate. D-Glyceraldehyde 3-phosphate + Orthophosphate + NAD+ <=> 3-Phospho-D-glyceroyl phosphate + NADH + H+ (R01061, EC 1.2.1.12). Catalysed by glyceraldehyde 3-phosphate dehydrogenase (phosphorylating): Sgly_1778.
7. 3-Phospho-D-glyceroyl phosphate <=> 3-Phospho-D-glycerate. ATP + 3-Phospho-D-glycerate <=> ADP + 3-Phospho-D-glyceroyl phosphate (R01512, EC 2.7.2.3). Catalysed by phosphoglycerate kinase: Sgly_3214.
8. 3-Phospho-D-glycerate <=> 2-Phospho-D-glycerate. 2-Phospho-D-glycerate <=> 3-Phospho-D-glycerate (R01518, EC 5.4.2.12). Catalysed by 2,3-bisphosphoglycerate-independent phosphoglycerate mutase: Sgly_3212; 2,3-bisphosphoglycerate-independent phosphoglycerate mutase: Sgly_2881.
9. 2-Phospho-D-glycerate <=> Phosphoenolpyruvate. 2-Phospho-D-glycerate <=> Phosphoenolpyruvate + H2O (R00658, EC 4.2.1.11). Catalysed by enolase 1/2/3: Sgly_3211.
10. Phosphoenolpyruvate => Pyruvate. ATP + Pyruvate <=> ADP + Phosphoenolpyruvate (R00200, EC 2.7.1.40). Catalysed by pyruvate kinase: Sgly_1777.

Further reactions:
- D-Fructose 1,6-bisphosphate => D-Fructose 6-phosphate. D-Fructose 1,6-bisphosphate + H2O <=> D-Fructose 6-phosphate + Orthophosphate (R00762, EC 3.1.3.11). Catalysed by fructose-1,6-bisphosphatase II: Sgly_3292.
- Pyruvate <=> Acetyl-CoA. 2 Reduced ferredoxin + Acetyl-CoA + CO2 + 2 H+ <=> 2 Oxidized ferredoxin + Pyruvate + CoA (R01196, EC 1.2.7.1). Catalysed by pyruvate-ferredoxin/flavodoxin oxidoreductase: Sgly_0165.
- beta-D-Glucose => beta-D-Glucose 6-phosphate. ATP + beta-D-Glucose <=> ADP + beta-D-Glucose 6-phosphate (R01600, EC 2.7.1.2). Catalysed by glucokinase: Sgly_0721.
- alpha-D-Glucose 6-phosphate <=> beta-D-Glucose 6-phosphate (R02739, EC 5.3.1.9). Catalysed by glucose-6-phosphate isomerase: Sgly_2219.
- alpha-D-Glucose 6-phosphate <=> beta-D-Fructose 6-phosphate (R02740, EC 5.3.1.9). Catalysed by glucose-6-phosphate isomerase: Sgly_2219.
- D-Fructose 6-phosphate <=> D-Fructose 1,6-bisphosphate. Diphosphate + D-Fructose 6-phosphate <=> Orthophosphate + D-Fructose 1,6-bisphosphate (R00764, EC 2.7.1.90). Catalysed by ATP-dependent phosphofructokinase / diphosphate-dependent phosphofructokinase: Sgly_0709.
- Pyruvate <=> Phosphoenolpyruvate. ATP + Pyruvate + Orthophosphate <=> AMP + Phosphoenolpyruvate + Diphosphate (R00206, EC 2.7.9.1). Catalysed by pyruvate, orthophosphate dikinase: Sgly_2414.
- Acetate => Acetyl-CoA. ATP + Acetate + CoA <=> AMP + Diphosphate + Acetyl-CoA (R00235, EC 6.2.1.1). Catalysed by acetyl-CoA synthetase: Sgly_2201.
- Acetaldehyde <=> Acetate. Acetaldehyde + NAD+ + H2O <=> Acetate + NADH + H+ (R00710, EC 1.2.1.3). Catalysed by aldehyde dehydrogenase (NAD+): Sgly_1138.
- Ethanol <=> Acetaldehyde. Ethanol + NAD+ <=> Acetaldehyde + NADH + H+ (R00754, EC 1.1.1.1). Catalysed by acetaldehyde dehydrogenase / alcohol dehydrogenase: alcohol dehydrogenase AdhE (Sgly_2728).
- D-Glucose 1-phosphate <=> alpha-D-Glucose 6-phosphate (R00959, EC 5.4.2.2). Catalysed by phosphoglucomutase: Sgly_2218; phosphomannomutase / phosphoglucomutase: Sgly_0866.

Modules complete in this genome:
- Glycolysis, core module involving three-carbon compounds (M00002)
- Glycolysis (Embden-Meyerhof pathway), glucose => pyruvate (M00001)
- Pyruvate oxidation, pyruvate => acetyl-CoA (M00307)
